Organism: Vanilla planifolia
Source: MapMan bin assignment (PLAZA 5.0)

Component NQO6/PSST (1):
HPP92_008639

Component NQO9/TYKY (2):
HPP92_001858, HPP92_001874

MapMan bin: Cellular respiration > oxidative phosphorylation > NADH dehydrogenase complex > module Q (electron output)
Identifier: 2.4.1.2
Parent bin: Cellular respiration > oxidative phosphorylation > NADH dehydrogenase complex
Child terms with annotated genes: Cellular respiration > oxidative phosphorylation > NADH dehydrogenase complex > module Q (electron output) > component NQO6/PSST (1); Cellular respiration > oxidative phosphorylation > NADH dehydrogenase complex > module Q (electron output) > component NQO9/TYKY (2)
